Pyridoxine 5'-phosphate biosynthesis in Bradyrhizobium uaiense

Class: Cofactor biosynthesis. Proteins placed by automatic annotation (unreviewed entries).

Sub-pathway: pyridoxine 5'-phosphate from D-erythrose 4-phosphate
Step 4 of 5: 4-hydroxythreonine-4-phosphate dehydrogenase (EC 1.1.1.262). Genes: pdxA (FNJ47_18005, A0A6P1BGL4)
  4-(phosphooxy)-L-threonine + NAD(+) = 3-amino-2-oxopropyl phosphate + CO2 + NADH [RHEA:32275]
Step 5 of 5: pyridoxine 5'-phosphate synthase (EC 2.6.99.2). Genes: pdxJ (FNJ47_01485, A0A6P1B800)
  3-amino-2-oxopropyl phosphate + 1-deoxy-D-xylulose 5-phosphate = pyridoxine 5'-phosphate + phosphate + 2 H2O + H(+) [RHEA:15265]
